A KEGG organism pathway
Organism: Chryseobacterium oryzae (Prokaryotes > Bacteria > Bacteroidota > Chryseobacterium)
The steps and any description are KEGG's general ones. This genome's genes are matched to them by orthology.

## Reaction sequence 1
(1) UMP <=> UDP. ATP + UMP <=> ADP + UDP (R00158, EC 2.7.4.22). Catalysed by uridylate kinase: pyrH (MTP08_06410).
(2) UDP <=> UTP. ATP + UDP <=> ADP + UTP (R00156, EC 2.7.4.6). Catalysed by nucleoside-diphosphate kinase: MTP08_06710.
(3) UTP => CTP. ATP + UTP + Ammonia <=> ADP + Orthophosphate + CTP (R00571, EC 6.3.4.2). Catalysed by CTP synthase: MTP08_01230. Alternatively: ATP + UTP + L-Glutamine + H2O <=> ADP + Orthophosphate + CTP + L-Glutamate (R00573, EC 6.3.4.2). Catalysed by CTP synthase: MTP08_01230.
(4) CTP <=> CDP. ATP + CDP <=> ADP + CTP (R00570, EC 2.7.4.6). Catalysed by nucleoside-diphosphate kinase: MTP08_06710.

## Reaction sequence 2
(1) ADP => dADP. dADP + Thioredoxin disulfide + H2O <=> Thioredoxin + ADP (R02017, EC 1.17.4.1). Catalysed by ribonucleoside-diphosphate reductase alpha chain: MTP08_03640; ribonucleoside-diphosphate reductase beta chain: MTP08_03650.
(2) dADP => dATP. ATP + dADP <=> ADP + dATP (R01137, EC 2.7.4.6). Catalysed by nucleoside-diphosphate kinase: MTP08_06710.
(3) New starting compound: GDP => dGDP. dGDP + Thioredoxin disulfide + H2O <=> GDP + Thioredoxin (R02019, EC 1.17.4.1). Catalysed by ribonucleoside-diphosphate reductase alpha chain: MTP08_03640; ribonucleoside-diphosphate reductase beta chain: MTP08_03650.
(4) dGDP => dGTP. ATP + dGDP <=> ADP + dGTP (R01857, EC 2.7.4.6). Catalysed by nucleoside-diphosphate kinase: MTP08_06710.
(5) New starting compound: CDP => dCDP. dCDP + Thioredoxin disulfide + H2O <=> Thioredoxin + CDP (R02024, EC 1.17.4.1). Catalysed by ribonucleoside-diphosphate reductase alpha chain: MTP08_03640; ribonucleoside-diphosphate reductase beta chain: MTP08_03650.
(6) dCDP <=> dCTP. ATP + dCDP <=> ADP + dCTP (R02326, EC 2.7.4.6). Catalysed by nucleoside-diphosphate kinase: MTP08_06710.
(7) New starting compound: UDP => dUDP. dUDP + Thioredoxin disulfide + H2O <=> Thioredoxin + UDP (R02018, EC 1.17.4.1). Catalysed by ribonucleoside-diphosphate reductase alpha chain: MTP08_03640; ribonucleoside-diphosphate reductase beta chain: MTP08_03650.
(8) dUDP <=> dUTP. ATP + dUDP <=> ADP + dUTP (R02331, EC 2.7.4.6). Catalysed by nucleoside-diphosphate kinase: MTP08_06710.

## Reaction sequence 3 (genes listed for only part of it)
(1) UDP => dUDP. Reaction R02018 (MTP08_03640, MTP08_03650), as in step 7 of reaction sequence 2.
(2) dUDP <=> dUTP. Reaction R02331 (MTP08_06710), as in step 8 of reaction sequence 2.
(3) dUTP => dUMP. Reaction R02100. No gene is listed for this step.
(4) dUMP => dTMP. dUMP + 5,10-Methylenetetrahydrofolate <=> Dihydrofolate + dTMP (R02101, EC 2.1.1.45). Catalysed by thymidylate synthase: MTP08_04230.
(5) dTMP => dTDP. Reaction R02094. No gene is listed for this step.
(6) dTDP <=> dTTP. ATP + dTDP <=> ADP + dTTP (R02093, EC 2.7.4.6). Catalysed by nucleoside-diphosphate kinase: MTP08_06710.

## Further reactions
- L-Glutamine => Carbamoyl phosphate. 2 ATP + L-Glutamine + HCO3- + H2O <=> 2 ADP + Orthophosphate + L-Glutamate + Carbamoyl phosphate (R00575, EC 6.3.5.5). Catalysed by carbamoyl-phosphate synthase large subunit: carB (MTP08_07200); carbamoyl-phosphate synthase small subunit: MTP08_07210.
- Carbamoyl phosphate => N-Carbamoyl-L-aspartate. Carbamoyl phosphate + L-Aspartate <=> Orthophosphate + N-Carbamoyl-L-aspartate (R01397, EC 2.1.3.2). Catalysed by aspartate carbamoyltransferase catalytic subunit: MTP08_07215.
- N-Carbamoyl-L-aspartate <=> (S)-Dihydroorotate. (S)-Dihydroorotate + H2O <=> N-Carbamoyl-L-aspartate (R01993, EC 3.5.2.3). Catalysed by dihydroorotase: MTP08_02145.
- (S)-Dihydroorotate <=> Orotate. (S)-Dihydroorotate + Quinone <=> Orotate + Hydroquinone (R01868, EC 1.3.5.2). Catalysed by dihydroorotate dehydrogenase: MTP08_00630.
- Orotate + 5-Phospho-alpha-D-ribose 1-diphosphate <=> Orotidine 5'-phosphate. Orotidine 5'-phosphate + Diphosphate <=> Orotate + 5-Phospho-alpha-D-ribose 1-diphosphate (R01870, EC 2.4.2.10). Catalysed by uridine monophosphate synthetase: pyrF (MTP08_10985).
- Orotidine 5'-phosphate => UMP. Orotidine 5'-phosphate <=> UMP + CO2 (R00965, EC 4.1.1.23). Catalysed by uridine monophosphate synthetase: pyrF.
- Uracil => UMP. UMP + Diphosphate <=> Uracil + 5-Phospho-alpha-D-ribose 1-diphosphate (R00966, EC 2.4.2.9). Catalysed by uracil phosphoribosyltransferase: upp (MTP08_04020).
- UMP => Uridine. UMP + H2O <=> Uridine + Orthophosphate (R00963, EC 3.1.3.5). Catalysed by 5'-nucleotidase: MTP08_11790; 5'/3'-nucleotidase: surE (MTP08_14175).
- Uridine => UMP. ATP + Uridine <=> ADP + UMP (R00964, EC 2.7.1.48). Catalysed by uridine kinase: udk (MTP08_05595).
- Uridine => UMP. UTP + Uridine <=> UDP + UMP (R00967). Catalysed by uridine kinase: udk.
- Uridine => UMP. GTP + Uridine <=> GDP + UMP (R00968, EC 2.7.1.48). Catalysed by uridine kinase: udk.
- Uridine => UMP. ITP + Uridine <=> IDP + UMP (R00970). Catalysed by uridine kinase: udk.
- Uridine <=> Uracil. Uridine + Orthophosphate <=> Uracil + alpha-D-Ribose 1-phosphate (R01876, EC 2.4.2.3). Catalysed by uridine phosphorylase: MTP08_06655.
- Uridine => UMP. dGTP + Uridine <=> dGDP + UMP (R01880). Catalysed by uridine kinase: udk.
- Uridine => UMP. dTTP + Uridine <=> dTDP + UMP (R02097). Catalysed by uridine kinase: udk.
- Uridine => UMP. dCTP + Uridine <=> dCDP + UMP (R02327). Catalysed by uridine kinase: udk.
- Uridine => UMP. dUTP + Uridine <=> dUDP + UMP (R02332). Catalysed by uridine kinase: udk.
- dUMP => Deoxyuridine. dUMP + H2O <=> Deoxyuridine + Orthophosphate (R02102, EC 3.1.3.5). Catalysed by 5'-nucleotidase: MTP08_11790; 5'/3'-nucleotidase: surE.
- Deoxyuridine => dUMP. ATP + Deoxyuridine <=> ADP + dUMP (R02099, EC 2.7.1.21). Catalysed by thymidine kinase: MTP08_00010.
- Deoxyuridine <=> Uracil. Deoxyuridine + Orthophosphate <=> Uracil + 2-Deoxy-D-ribose 1-phosphate (R02484, EC 2.4.2.3). Catalysed by uridine phosphorylase: MTP08_06655.
- dTMP => Thymidine. dTMP + H2O <=> Thymidine + Orthophosphate (R01569, EC 3.1.3.5). Catalysed by 5'-nucleotidase: MTP08_11790; 5'/3'-nucleotidase: surE.
- Thymidine => dTMP. ATP + Thymidine <=> ADP + dTMP (R01567, EC 2.7.1.21). Catalysed by thymidine kinase: MTP08_00010.
- dTTP => dTMP. dTTP + H2O <=> dTMP + Diphosphate (R11323, EC 3.6.1.-). Catalysed by nucleoside triphosphate pyrophosphatase: MTP08_00105.
- UTP => UMP. UTP + H2O <=> UMP + Diphosphate (R00662, EC 3.6.1.-). Catalysed by nucleoside triphosphate pyrophosphatase: MTP08_00105.
- CTP => CMP. CTP + H2O <=> CMP + Diphosphate (R00515, EC 3.6.1.-). Catalysed by nucleoside triphosphate pyrophosphatase: MTP08_00105.
- Cytidine => CMP. ATP + Cytidine <=> ADP + CMP (R00513, EC 2.7.1.48). Catalysed by uridine kinase: udk.
- CMP => Cytidine. CMP + H2O <=> Cytidine + Orthophosphate (R00511, EC 3.1.3.5). Catalysed by 5'-nucleotidase: MTP08_11790; 5'/3'-nucleotidase: surE.
- Cytidine => CMP. UTP + Cytidine <=> UDP + CMP (R00516). Catalysed by uridine kinase: udk.
- CMP <=> CDP. ATP + CMP <=> ADP + CDP (R00512, EC 2.7.4.25). Catalysed by CMP/dCMP kinase: cmk (MTP08_06400).
- dCMP => dUMP. dCMP + H2O <=> dUMP + Ammonia (R01663, EC 3.5.4.12). Catalysed by dCMP deaminase: MTP08_12685.
- dCMP => Deoxycytidine. dCMP + H2O <=> Deoxycytidine + Orthophosphate (R01664, EC 3.1.3.5). Catalysed by 5'-nucleotidase: MTP08_11790; 5'/3'-nucleotidase: surE.
- Deoxycytidine => dCMP. ATP + Deoxycytidine <=> ADP + dCMP (R01666, EC 2.7.1.74). Catalysed by deoxyadenosine/deoxycytidine kinase: MTP08_08540.
- dCMP <=> dCDP. ATP + dCMP <=> ADP + dCDP (R01665, EC 2.7.4.25). Catalysed by CMP/dCMP kinase: cmk.
- 2'-Deoxy-5-hydroxymethylcytidine-5'-diphosphate => 2'-Deoxy-5-hydroxymethylcytidine-5'-triphosphate. 2'-Deoxy-5-hydroxymethylcytidine-5'-diphosphate + ATP <=> 2'-Deoxy-5-hydroxymethylcytidine-5'-triphosphate + ADP (R00139, EC 2.7.4.6). Catalysed by nucleoside-diphosphate kinase: MTP08_06710.
- Deoxycytidine => Deoxyuridine. Deoxycytidine + H2O <=> Deoxyuridine + Ammonia (R02485, EC 3.5.4.5). Catalysed by cytidine deaminase: cdd (MTP08_04890).
- Cytidine => CMP. GTP + Cytidine <=> GDP + CMP (R00517, EC 2.7.1.48). Catalysed by uridine kinase: udk.
- Cytidine => CMP. dATP + Cytidine <=> dADP + CMP (R01548). Catalysed by uridine kinase: udk.
- Cytidine => Uridine. Cytidine + H2O <=> Uridine + Ammonia (R01878, EC 3.5.4.5). Catalysed by cytidine deaminase: cdd.
- Cytidine => CMP. dGTP + Cytidine <=> dGDP + CMP (R02091). Catalysed by uridine kinase: udk.
- Cytidine => CMP. dCTP + Cytidine <=> dCDP + CMP (R02371). Catalysed by uridine kinase: udk.
- Cytidine => CMP. dUTP + Cytidine <=> dUDP + CMP (R02372). Catalysed by uridine kinase: udk.
- 3'-UMP => Uridine. 3'-UMP + H2O <=> Uridine + Orthophosphate (R01877, EC 3.1.3.6). Catalysed by 5'/3'-nucleotidase: surE.
- 3'-CMP => Cytidine. 3'-CMP + H2O <=> Cytidine + Orthophosphate (R02370, EC 3.1.3.6). Catalysed by 5'/3'-nucleotidase: surE.

The pathway described above: Pyrimidine metabolism - Chryseobacterium oryzae
KEGG pathway corz00240
Class: Metabolism > Nucleotide metabolism

## Modules complete in this genome
- Pyrimidine ribonucleotide biosynthesis, UMP => UDP/UTP,CDP/CTP (M00052)
- Deoxyribonucleotide biosynthesis, ADP/GDP/CDP/UDP => dATP/dGTP/dCTP/dUTP (M00053)
